# Peptidoglycan biosynthesis - Microbacterium oleivorans
KEGG pathway moo00550
Organism: Microbacterium oleivorans (Prokaryotes > Bacteria > Actinomycetota > Microbacterium)
Genes are placed on KEGG's reference pathway by orthology. The organism may not use every step.
Class: Metabolism > Glycan biosynthesis and metabolism

Reactions:
  UDP-N-acetyl-alpha-D-glucosamine => UDP-N-acetyl-3-(1-carboxyvinyl)-D-glucosamine. Phosphoenolpyruvate + UDP-N-acetyl-alpha-D-glucosamine <=> UDP-N-acetyl-3-(1-carboxyvinyl)-D-glucosamine + Orthophosphate (R00660, EC 2.5.1.7). Catalysed by UDP-N-acetylglucosamine 1-carboxyvinyltransferase: murAA (BWL13_01557).
  UDP-N-acetyl-3-(1-carboxyvinyl)-D-glucosamine => UDP-N-acetylmuramate. UDP-N-acetylmuramate + NAD+ <=> UDP-N-acetyl-3-(1-carboxyvinyl)-D-glucosamine + NADH + H+ (R03191, EC 1.3.1.98). Catalysed by UDP-N-acetylmuramate dehydrogenase: murB (BWL13_00653).
  UDP-N-acetylmuramate => UDP-N-acetylmuramoyl-L-alanine. ATP + UDP-N-acetylmuramate + L-Alanine <=> ADP + Orthophosphate + UDP-N-acetylmuramoyl-L-alanine (R03193, EC 6.3.2.8). Catalysed by UDP-N-acetylmuramate--alanine ligase: murC (BWL13_01049).
  UDP-N-acetylmuramoyl-L-alanine => UDP-N-acetylmuramoyl-L-alanyl-D-glutamate. ATP + UDP-N-acetylmuramoyl-L-alanine + D-Glutamate <=> ADP + Orthophosphate + UDP-N-acetylmuramoyl-L-alanyl-D-glutamate (R02783, EC 6.3.2.9). Catalysed by UDP-N-acetylmuramoylalanine--D-glutamate ligase: murD (BWL13_01046).
  UDP-N-acetylmuramoyl-L-alanyl-gamma-D-glutamyl-L-lysine + D-Alanyl-D-alanine => UDPMurNAc(oyl-L-Ala-D-gamma-Glu-L-Lys-D-Ala-D-Ala). ATP + UDP-N-acetylmuramoyl-L-alanyl-gamma-D-glutamyl-L-lysine + D-Alanyl-D-alanine <=> ADP + Orthophosphate + UDPMurNAc(oyl-L-Ala-D-gamma-Glu-L-Lys-D-Ala-D-Ala) (R04573, EC 6.3.2.10). Catalysed by UDP-N-acetylmuramoyl-tripeptide--D-alanyl-D-alanine ligase: murF (BWL13_01044).
  UDPMurNAc(oyl-L-Ala-D-gamma-Glu-L-Lys-D-Ala-D-Ala) + di-trans,poly-cis-Undecaprenyl phosphate => MurAc(oyl-L-Ala-D-gamma-Glu-L-Lys-D-Ala-D-Ala)-diphospho-undecaprenol. UDPMurNAc(oyl-L-Ala-D-gamma-Glu-L-Lys-D-Ala-D-Ala) + di-trans,poly-cis-Undecaprenyl phosphate <=> UMP + MurAc(oyl-L-Ala-D-gamma-Glu-L-Lys-D-Ala-D-Ala)-diphospho-undecaprenol (R05629, EC 2.7.8.13). Catalysed by phospho-N-acetylmuramoyl-pentapeptide-transferase: mraY (BWL13_01045).
  MurAc(oyl-L-Ala-D-gamma-Glu-L-Lys-D-Ala-D-Ala)-diphospho-undecaprenol => Undecaprenyl-diphospho-N-acetylmuramoyl-(N-acetylglucosamine)-L-alanyl-gamma-D-glutamyl-L-lysyl-D-alanyl-D-alanine. MurAc(oyl-L-Ala-D-gamma-Glu-L-Lys-D-Ala-D-Ala)-diphospho-undecaprenol + UDP-N-acetyl-alpha-D-glucosamine <=> Undecaprenyl-diphospho-N-acetylmuramoyl-(N-acetylglucosamine)-L-alanyl-gamma-D-glutamyl-L-lysyl-D-alanyl-D-alanine + UDP (R05662, EC 2.4.1.227). Catalysed by UDP-N-acetylglucosamine--N-acetylmuramyl-(pentapeptide) pyrophosphoryl-undecaprenol N-acetylglucosamine transferase: murG_2 (BWL13_01048).
  UDP-N-acetylmuramoyl-L-alanyl-D-glutamate => UDP-N-acetylmuramoyl-L-alanyl-gamma-D-glutamyl-meso-2,6-diaminopimelate. ATP + UDP-N-acetylmuramoyl-L-alanyl-D-glutamate + meso-2,6-Diaminoheptanedioate <=> ADP + Orthophosphate + UDP-N-acetylmuramoyl-L-alanyl-gamma-D-glutamyl-meso-2,6-diaminopimelate (R02788, EC 6.3.2.13). Catalysed by UDP-N-acetylmuramoyl-L-alanyl-D-glutamate--2,6-diaminopimelate ligase: murE (BWL13_02072).
  UDP-N-acetylmuramoyl-L-alanyl-gamma-D-glutamyl-meso-2,6-diaminopimelate + D-Alanyl-D-alanine => UDP-N-acetylmuramoyl-L-alanyl-D-glutamyl-6-carboxy-L-lysyl-D-alanyl-D-alanine. ATP + UDP-N-acetylmuramoyl-L-alanyl-gamma-D-glutamyl-meso-2,6-diaminopimelate + D-Alanyl-D-alanine <=> ADP + Orthophosphate + UDP-N-acetylmuramoyl-L-alanyl-D-glutamyl-6-carboxy-L-lysyl-D-alanyl-D-alanine (R04617, EC 6.3.2.10). Catalysed by UDP-N-acetylmuramoyl-tripeptide--D-alanyl-D-alanine ligase: murF.
  UDP-N-acetylmuramoyl-L-alanyl-D-glutamyl-6-carboxy-L-lysyl-D-alanyl-D-alanine + di-trans,poly-cis-Undecaprenyl phosphate => Undecaprenyl-diphospho-N-acetylmuramoyl-L-alanyl-D-glutamyl-meso-2,6-diaminopimeloyl-D-alanyl-D-alanine. UDP-N-acetylmuramoyl-L-alanyl-D-glutamyl-6-carboxy-L-lysyl-D-alanyl-D-alanine + di-trans,poly-cis-Undecaprenyl phosphate <=> UMP + Undecaprenyl-diphospho-N-acetylmuramoyl-L-alanyl-D-glutamyl-meso-2,6-diaminopimeloyl-D-alanyl-D-alanine (R05630, EC 2.7.8.13). Catalysed by phospho-N-acetylmuramoyl-pentapeptide-transferase: mraY.
  Undecaprenyl-diphospho-N-acetylmuramoyl-L-alanyl-D-glutamyl-meso-2,6-diaminopimeloyl-D-alanyl-D-alanine => Undecaprenyl-diphospho-N-acetylmuramoyl-(N-acetylglucosamine)-L-alanyl-D-glutamyl-meso-2,6-diaminopimeloyl-D-alanyl-D-alanine. Undecaprenyl-diphospho-N-acetylmuramoyl-L-alanyl-D-glutamyl-meso-2,6-diaminopimeloyl-D-alanyl-D-alanine + UDP-N-acetyl-alpha-D-glucosamine <=> Undecaprenyl-diphospho-N-acetylmuramoyl-(N-acetylglucosamine)-L-alanyl-D-glutamyl-meso-2,6-diaminopimeloyl-D-alanyl-D-alanine + UDP (R05032, EC 2.4.1.227). Catalysed by UDP-N-acetylglucosamine--N-acetylmuramyl-(pentapeptide) pyrophosphoryl-undecaprenol N-acetylglucosamine transferase: murG_2.
  UDP-N-acetyl-3-(1-carboxyvinyl)-D-glucosamine => UDP-N-acetylmuramate. UDP-N-acetylmuramate + NADP+ <=> UDP-N-acetyl-3-(1-carboxyvinyl)-D-glucosamine + NADPH + H+ (R03192, EC 1.3.1.98). Catalysed by UDP-N-acetylmuramate dehydrogenase: murB.
  D-Alanine <=> D-Alanyl-D-alanine. ATP + 2 D-Alanine <=> ADP + Orthophosphate + D-Alanyl-D-alanine (R01150, EC 6.3.2.4). Catalysed by D-alanine-D-alanine ligase: ddl (BWL13_01554).
  trans,trans-Farnesyl diphosphate => di-trans,poly-cis-Undecaprenyl diphosphate. trans,trans-Farnesyl diphosphate + 8 Isopentenyl diphosphate <=> di-trans,poly-cis-Undecaprenyl diphosphate + 8 Diphosphate (R06447, EC 2.5.1.31). Catalysed by undecaprenyl diphosphate synthase: BWL13_01266.
  di-trans,poly-cis-Undecaprenyl diphosphate => di-trans,poly-cis-Undecaprenyl phosphate. di-trans,poly-cis-Undecaprenyl diphosphate + H2O <=> di-trans,poly-cis-Undecaprenyl phosphate + Orthophosphate (R05627, EC 3.6.1.27). Catalysed by undecaprenyl-diphosphatase: uppP (BWL13_01149).

Other genes on the map:
  pbpB (BWL13_01043): Penicillin-binding protein PbpB [K03587; EC 3.4.16.4]
  pbpA (BWL13_00022): Penicillin-binding protein A [K05364]
  BWL13_02584: hypothetical protein [K07258; EC 3.4.16.4]
  yodJ (BWL13_00148): Putative carboxypeptidase YodJ [K07260; EC 3.4.17.14]
  vanYB (BWL13_02829): D-alanyl-D-alanine carboxypeptidase [K07260; EC 3.4.17.14]
